RNA Polymerase III Transcription Initiation From Type 3 Promoter

Organism: Sus scrofa
Source: Reactome R-SSC-76071

Inferred computationally, by protein orthology, from the curated human pathway; names of forms and residue numbers follow that pathway's proteins.

PMID: 2853685, 8979085, 1535687, 2905684, 9776743, 9705341, 8336708, 1868835, 8339931

Parent pathway: RNA Polymerase III Transcription Initiation

Steps:

Step 1. Recruitment of RNA Polymerase III to TFIIIB:SNAPc:Type 3 Promoter Complex
Reaction: TFIIIB:SNAPc:Oct-1:Staf:Type 3 Promoter Complex + RNA Polymerase III Holoenzyme → RNA Polymerase III:TFIIIB:SNAPc:Type 3 Promoter Complex
Compartment: nucleoplasm
Where:
  TFIIIB:SNAPc:Oct-1:Staf:Type 3 Promoter Complex = complex of TFIIIB-Type 3 Promoter Selective Complex, SNAPc:Oct-1:Staf:Type 3 Promoter Complex
  TFIIIB-Type 3 Promoter Selective Complex = complex of BRF2, BDP1, Ghost homologue of TBP
  SNAPc:Oct-1:Staf:Type 3 Promoter Complex = complex of POU2F1, SNAPc, Ghost homologue of ZNF143, DNA with RNA Polymerase III Type 3 Closed Promoter
  SNAPc = complex of SNAPC1, SNAPC4, SNAPC5, SNAPC3, SNAPC2
  RNA Polymerase III Holoenzyme = complex of POLR2E, POLR2F, Ghost homologue of POLR1D, POLR3B, Ghost homologue of POLR3K, HsRPC6:HsRPC3:HsRPC7, POLR1C, POLR2K, HsRPC4:HsRPC5, POLR3A, POLR2H, HsRPC8:HsRPC9, POLR2L
  HsRPC6:HsRPC3:HsRPC7 = complex of POLR3C, POLR3F, RPC7/RPC7-like
  RPC7/RPC7-like = any of POLR3G, POLR3GL
  HsRPC4:HsRPC5 = complex of POLR3E, POLR3D
  HsRPC8:HsRPC9 = complex of POLR3H, CRCP
  RNA Polymerase III:TFIIIB:SNAPc:Type 3 Promoter Complex = complex of TFIIIB:SNAPc:Oct-1:Staf:Type 3 Promoter Complex, RNA Polymerase III Holoenzyme
PMID: 12016223, 12621023, 11564744, 12391172, 9027316

Members (24): BDP1, BRF2, CRCP, POLR1C, POLR2E, POLR2F, POLR2H, POLR2K, POLR2L, POLR3A, POLR3B, POLR3C, POLR3D, POLR3E, POLR3F, POLR3G, POLR3GL, POLR3H, POU2F1, SNAPC1, SNAPC2, SNAPC3, SNAPC4, SNAPC5